Medtr2g101190 targets
Medicago truncatula, PlantRegMap

Method: promoter scan with the factor's binding motif, no further support

Genes with the motif in their promoter (649):
Medtr3g009380, Medtr3g030250, Medtr2g065510, Medtr8g079325, Medtr6g004330, Medtr8g027540, Medtr0387s0030, Medtr1g108910, Medtr3g010490, Medtr3g452690, Medtr2g028230, Medtr1g034360, Medtr7g066770, Medtr4g074120, Medtr7g100160, Medtr7g069120, Medtr5g077740, Medtr2g062730, Medtr7g012900, Medtr5g088220, Medtr7g011330, Medtr7g087070, Medtr4g131905, Medtr4g072840, Medtr4g124280,
Medtr4g006550, Medtr7g069820, Medtr5g095235, Medtr1g079320, Medtr7g057540, Medtr7g016580, Medtr1g049220, Medtr8g005710, Medtr1g008330, Medtr1g062950, Medtr8g107250, Medtr4g103760, Medtr3g068075, Medtr8g027450, Medtr1g110550, Medtr1g050495, Medtr6g093030, Medtr7g107700, Medtr3g116040, Medtr5g076370, Medtr7g113720, Medtr6g075640, Medtr1g032210, Medtr1g083050, Medtr2g094870,
Medtr2g091010, Medtr6g079670, Medtr4g119195, Medtr0163s0050, Medtr8g027825, Medtr1g024840, Medtr5g068910, Medtr3g101040, Medtr6g012370, Medtr8g020745, Medtr8g098640, Medtr1g079140, Medtr4g077660, Medtr1g057810, Medtr6g406350, Medtr3g085160, Medtr4g071180, Medtr6g079660, Medtr3g053690, Medtr1g048380, Medtr6g465940, Medtr1g008340, Medtr1g115140, Medtr1g058590, Medtr6g023805,
Medtr8g042950, Medtr2g041180, Medtr4g114960, Medtr5g018770, Medtr7g052280, Medtr1g111320, Medtr7g031843, Medtr3g098940, Medtr0003s0170, Medtr8g102540, Medtr8g070630, Medtr8g067260, Medtr4g063530, Medtr2g103140, Medtr3g078480, Medtr1g036870, Medtr2g451070, Medtr1g096550, Medtr3g009400, Medtr6g084035, Medtr5g056945, Medtr2g027700, Medtr3g083810, Medtr4g049300, Medtr4g120490,
Medtr4g115460, Medtr1g077140, Medtr5g063490, Medtr2g028400, Medtr7g018500, Medtr2g438670, Medtr5g093560, Medtr1g054730, Medtr3g090440, Medtr0132s0050, Medtr4g080360, Medtr3g115900, Medtr1113s0020, Medtr5g037600, Medtr7g066760, Medtr7g034265, Medtr4g095018, Medtr4g035955, Medtr5g035370, Medtr3g065220, Medtr1g079820, Medtr8g058985, Medtr2g069880, Medtr3g025460, Medtr8g092500,
Medtr1g019490, Medtr7g069870, Medtr3g014510, Medtr7g029085, Medtr6g077430, Medtr4g112790, Medtr4g094502, Medtr5g076440, Medtr3g073160, Medtr5g014780, Medtr2g099550, Medtr5g040120, Medtr7g091540, Medtr7g095310, Medtr2g033020, Medtr3g013770, Medtr1g099020, Medtr6g034905, Medtr5g088930, Medtr5g040110, Medtr7g067600, Medtr8g064440, Medtr5g065200, Medtr1g102630, Medtr2g450870,
Medtr5g076290, Medtr1g033880, Medtr1g054735, Medtr0010s0370, Medtr1g007120, Medtr0003s0530, Medtr1g009830, Medtr4g021510, Medtr4g126050, Medtr4g020870, Medtr3g012150, Medtr0002s0140, Medtr5g092880, Medtr1g027670, Medtr1g010210, Medtr5g008440, Medtr4g091980, Medtr1g077660, Medtr5g081340, Medtr3g014350, Medtr4g131700, Medtr7g053390, Medtr7g022490, Medtr4g068220, Medtr6g075180,
Medtr8g058780, Medtr7g085680, Medtr3g463670, Medtr8g036075, Medtr8g103880, Medtr4g092780, Medtr6g466060, Medtr2g067670, Medtr6g048160, Medtr8g027965, Medtr3g096050, Medtr1g011680, Medtr3g028630, Medtr5g068870, Medtr8g091830, Medtr3g073620, Medtr4g063955, Medtr2g085065, Medtr7g109390, Medtr5g097820, Medtr2g047955, Medtr5g093700, Medtr4g045657, Medtr5g016180, Medtr2g041570,
Medtr7g029630, Medtr1g084190, Medtr7g010020, Medtr4g087210, Medtr6g477730, Medtr4g088660, Medtr8g079390, Medtr0195s0040, Medtr4g105040, Medtr7g104270, Medtr1g100797, Medtr8g095220, Medtr4g030780, Medtr6g054150, Medtr4g097520, Medtr8g083460, Medtr2g054850, Medtr5g070250, Medtr7g450800, Medtr3g063990, Medtr7g050355, Medtr1g061260, Medtr4g044010, Medtr1g055185, Medtr4g106360,
Medtr3g069400, Medtr4g097570, Medtr8g031100, Medtr1g032220, Medtr3g090010, Medtr4g088740, Medtr3g019220, Medtr4g031230, Medtr3g103290, Medtr3g450760, Medtr5g039570, Medtr4g078480, Medtr0290s0060, Medtr4g076870, Medtr8g103300, Medtr8g099030, Medtr2g038020, Medtr5g007200, Medtr5g046970, Medtr3g026200, Medtr4g021265, Medtr8g028230, Medtr8g072270, Medtr1g031640, Medtr1g083440,
Medtr7g055590, Medtr1g022210, Medtr5g026275, Medtr5g023190, Medtr8g032040, Medtr5g071090, Medtr5g022960, Medtr7g039490, Medtr1g029500, Medtr0961s0010, Medtr1g035240, Medtr1g088420, Medtr8g010670, Medtr4g044433, Medtr7g073990, Medtr8g028190, Medtr3g105510, Medtr3g080220, Medtr2g079580, Medtr3g117210, Medtr7g083210, Medtr3g102370, Medtr3g107880, Medtr0419s0010, Medtr3g436840,
Medtr7g103560, Medtr6g054080, Medtr0174s0050, Medtr3g108808, Medtr3g080700, Medtr4g132000, Medtr1g063060, Medtr5g013670, Medtr3g085280, Medtr8g099035, Medtr4g092750, Medtr6g086760, Medtr4g134580, Medtr5g038045, Medtr7g029080, Medtr4g076620, Medtr0062s0040, Medtr7g117470, Medtr4g069970, Medtr7g103160, Medtr6g012870, Medtr8g061260, Medtr6g464050, Medtr2g083260, Medtr3g088200,
Medtr2g099900, Medtr1g053790, Medtr7g089940, Medtr2g105090, Medtr4g011250, Medtr8g052110, Medtr7g072250, Medtr2g038210, Medtr7g078997, Medtr7g025210, Medtr6g452950, Medtr0039s0060, Medtr1g011360, Medtr1g023975, Medtr7g015650, Medtr4g006900, Medtr6g014520, Medtr4g086120, Medtr4g117020, Medtr7g106080, Medtr4g094912, Medtr3g048960, Medtr1g086230, Medtr0752s0020, Medtr4g016635,
Medtr7g451470, Medtr5g093890, Medtr4g078495, Medtr6g033250, Medtr8g063090, Medtr8g062873, Medtr8g010000, Medtr1g055435, Medtr1g007070, Medtr5g078985, Medtr1g011990, Medtr1g043030, Medtr7g016640, Medtr5g013040, Medtr6g006500, Medtr8g039590, Medtr4g105550, Medtr5g007240, Medtr7g087190, Medtr4g054170, Medtr5g089370, Medtr5g046440, Medtr7g034380, Medtr6g034030, Medtr7g095530,
Medtr5g069930, Medtr2g020470, Medtr0118s0080, Medtr6g034545, Medtr5g049510, Medtr1g057820, Medtr1g086370, Medtr6g005650, Medtr8g010350, Medtr6g034900, Medtr8g091330, Medtr1g032140, Medtr6g013720, Medtr8g028545, Medtr8g009010, Medtr8g028480, Medtr2g025520, Medtr4g093930, Medtr6g006350, Medtr3g067300, Medtr5g087730, Medtr5g016620, Medtr6g061150, Medtr3g068175, Medtr1g072650,
Medtr1g077010, Medtr0038s0070, Medtr6g035365, Medtr5g034790, Medtr8g032320, Medtr2g033670, Medtr6g032965, Medtr1g111140, Medtr2g054450, Medtr5g089330, Medtr4g089180, Medtr2g031790, Medtr8g009640, Medtr3g094760, Medtr7g056330, Medtr8g031900, Medtr1g097945, Medtr1g029470, Medtr4g028090, Medtr8g037315, Medtr1g021915, Medtr7g038780, Medtr1g053570, Medtr1g009840, Medtr1g063100,
Medtr3g085290, Medtr3g098100, Medtr4g014790, Medtr1g032250, Medtr6g013210, Medtr1g116040, Medtr4g011970, Medtr4g065770, Medtr3g115960, Medtr2g061370, Medtr3g100460, Medtr7g117515, Medtr4g005140, Medtr2g104260, Medtr5g036420, Medtr3g067910, Medtr7g024000, Medtr3g071070, Medtr6g465530, Medtr5g085210, Medtr3g105390, Medtr7g113110, Medtr5g091180, Medtr2g019750, Medtr5g094510,
Medtr6g471020, Medtr7g113005, Medtr1g061800, Medtr3g022380, Medtr8g077010, Medtr1g095360, Medtr4g078545, Medtr3g013635, Medtr1g022080, Medtr7g096920, Medtr7g021410, Medtr6g034200, Medtr2g037860, Medtr3g450160, Medtr2g101480, Medtr4g116190, Medtr6g023220, Medtr0036s0090, Medtr8g068180, Medtr8g467090, Medtr4g019410, Medtr0057s0200, Medtr3g110450, Medtr7g005890, Medtr2g091360,
Medtr3g073610, Medtr7g077323, Medtr2g095430, Medtr7g053530, Medtr3g436390, Medtr0365s0010, Medtr2g064580, Medtr8g461320, Medtr8g022720, Medtr5g012120, Medtr8g027870, Medtr1g022480, Medtr2g041580, Medtr8g080370, Medtr7g029075, Medtr7g014960, Medtr3g021320, Medtr2g017710, Medtr4g024720, Medtr3g050030, Medtr8g077760, Medtr2g045100, Medtr7g080765, Medtr3g106285, Medtr5g055890,
Medtr1g032620, Medtr2g006850, Medtr6g060620, Medtr1g011357, Medtr5g026400, Medtr2g028460, Medtr6g008170, Medtr4g027920, Medtr1g023630, Medtr1g013340, Medtr3g109978, Medtr2g027530, Medtr0062s0060, Medtr7g051325, Medtr3g064280, Medtr4g125460, Medtr1g048960, Medtr8g041400, Medtr2g091250, Medtr7g085690, Medtr7g118270, Medtr8g072310, Medtr7g065840, Medtr1g069915, Medtr2g037415,
Medtr3g051530, Medtr4g066290, Medtr4g071130, Medtr2g076060, Medtr1g071330, Medtr3g078400, Medtr3g088785, Medtr8g015060, Medtr1g057770, Medtr3g064475, Medtr7g114250, Medtr4g094680, Medtr5g094910, Medtr4g080245, Medtr7g094550, Medtr5g027790, Medtr5g074970, Medtr4g086620, Medtr1g030650, Medtr1g112940, Medtr4g128800, Medtr6g004120, Medtr8g031420, Medtr8g038340, Medtr6g052660,
Medtr7g033230, Medtr0054s0210, Medtr7g407050, Medtr4g071147, Medtr1889s0010, Medtr5g098640, Medtr4g095680, Medtr6g013320, Medtr3g007510, Medtr3g438050, Medtr5g082930, Medtr7g080340, Medtr8g102660, Medtr2g029815, Medtr8g471010, Medtr7g116990, Medtr7g086540, Medtr7g082430, Medtr3g092170, Medtr8g468090, Medtr5g055460, Medtr1g113720, Medtr2g018340, Medtr3g106920, Medtr5g078620,
Medtr1g073660, Medtr1g045520, Medtr6g046583, Medtr8g040710, Medtr7g033905, Medtr2g070870, Medtr8g027260, Medtr4g485560, Medtr4g088905, Medtr6g077350, Medtr5g086140, Medtr8g088900, Medtr3g093850, Medtr5g089150, Medtr6g027520, Medtr5g071945, Medtr2g018430, Medtr1g105150, Medtr1g083990, Medtr1g116540, Medtr5g033080, Medtr2g039930, Medtr5g049460, Medtr3g015995, Medtr4g123010,
Medtr8g069210, Medtr1g080700, Medtr3g463860, Medtr3g034070, Medtr1g096360, Medtr6g084850, Medtr8g076010, Medtr5g062190, Medtr6g021925, Medtr3g110040, Medtr1g041820, Medtr3g466010, Medtr7g075545, Medtr8g079350, Medtr7g029335, Medtr6g039060, Medtr1g094890, Medtr3g110420, Medtr2g072660, Medtr3g073530, Medtr3g015845, Medtr1g095850, Medtr1g052090, Medtr3g015120, Medtr7g075800,
Medtr2g096520, Medtr4g103740, Medtr3g099090, Medtr5g063460, Medtr1g107155, Medtr2g021630, Medtr7g093550, Medtr4g102670, Medtr4g045740, Medtr1g043450, Medtr4g086450, Medtr5g014200, Medtr3g105660, Medtr5g089870, Medtr7g063170, Medtr6g452960, Medtr2g016410, Medtr7g114530, Medtr1g070395, Medtr7g011310, Medtr5g085705, Medtr1g017990, Medtr1g024085, Medtr4g055480, Medtr7g069930,
Medtr1g070085, Medtr7g037575, Medtr7g056313, Medtr3g462140, Medtr5g017025, Medtr7g080410, Medtr7g025500, Medtr1g100623, Medtr8g071230, Medtr5g061450, Medtr6g033915, Medtr6g005250, Medtr5g061620, Medtr5g018610, Medtr4g098990, Medtr0048s0160, Medtr1g115290, Medtr5g085850, Medtr0653s0020, Medtr2g015610, Medtr7g061780, Medtr6g038270, Medtr5g038795, Medtr4g064917
